Biosynthesis of type II polyketide products in Pyrobaculum calidifontis (strain JCM 11548 / VA1)
Subsystem of Path2Models BMID000000140479, a genome-scale metabolic model of Pyrobaculum calidifontis (strain JCM 11548 / VA1). It holds 1 reaction and 1 gene.
The model assigns no subsystems; reactions are grouped by the KEGG pathway of their KEGG reaction, so a group may be only a fragment of its pathway. Arrows are two-way because the pipeline did not curate directions.

1. FMNH2:NAD+ oxidoreductase (MNXR55427_i), EC 1.5.1.-, 1.5.1.29, 1.5.1.39, 1.5.1.41, 1.5.1.42
   2 H(+) + NADH(2-) + flavin mononucleotide <=> FMNH2 + NAD(+)  (intracellular)
   Genes: MetaCyc_GIX2_1547_MONOMER
   KEGG R05705